Organism: Nakamurella flava. Proteins placed by automatic annotation (unreviewed entries).

Sub-pathway: chorismate from D-erythrose 4-phosphate and phosphoenolpyruvate
Step 1 of 7: 3-deoxy-7-phosphoheptulonate synthase (EC 2.5.1.54). Genes: FDO65_01815 (A0A4U6QJ58)
  D-erythrose 4-phosphate + phosphoenolpyruvate + H2O = 7-phospho-2-dehydro-3-deoxy-D-arabino-heptonate + phosphate [RHEA:14717]
Step 2 of 7: 3-dehydroquinate synthase (EC 4.2.3.4). Genes: aroB (FDO65_08310, A0A4U6QNB2)
  7-phospho-2-dehydro-3-deoxy-D-arabino-heptonate = 3-dehydroquinate + phosphate [RHEA:21968]
Step 3 of 7: 3-dehydroquinate dehydratase (EC 4.2.1.10). Genes: aroQ (FDO65_01420, A0A4V6Y6S6)
  3-dehydroquinate = 3-dehydroshikimate + H2O [RHEA:21096]
Step 4 of 7: shikimate dehydrogenase (NADP(+)) (EC 1.1.1.25). Genes: FDO65_06480 (A0A4U6QP10)
  shikimate + NADP(+) = 3-dehydroshikimate + NADPH + H(+) [RHEA:17737]
Step 5 of 7: shikimate kinase (EC 2.7.1.71). Genes: aroK (FDO65_08315, A0A4U6QLS8)
  shikimate + ATP = 3-phosphoshikimate + ADP + H(+) [RHEA:13121]
Step 6 of 7: 3-phosphoshikimate 1-carboxyvinyltransferase (EC 2.5.1.19). Genes: aroA (FDO65_07970, A0A4U6QLN1)
  3-phosphoshikimate + phosphoenolpyruvate = 5-O-(1-carboxyvinyl)-3-phosphoshikimate + phosphate [RHEA:21256]
Step 7 of 7: chorismate synthase (EC 4.2.3.5). Genes: aroC (FDO65_08320, A0A4U6QN06)
  5-O-(1-carboxyvinyl)-3-phosphoshikimate = chorismate + phosphate [RHEA:21020]

Pathway: chorismate biosynthesis (metabolic intermediate biosynthesis) in Nakamurella flava.
